A KEGG organism pathway
Organism: Bifidobacterium thermophilum (Prokaryotes > Bacteria > Actinomycetota > Bifidobacterium)
Genes are placed on KEGG's reference pathway by orthology. The organism may not use every step.

[Reactions]
Phosphatidate => CDP-diacylglycerol. CTP + Phosphatidate <=> Diphosphate + CDP-diacylglycerol (R01799, EC 2.7.7.41). Catalysed by phosphatidate cytidylyltransferase: D805_1015.
sn-Glycerol 3-phosphate <=> Glycerone phosphate. sn-Glycerol 3-phosphate + NAD+ <=> Glycerone phosphate + NADH + H+ (R00842, EC 1.1.1.94). Catalysed by glycerol-3-phosphate dehydrogenase (NAD(P)+): gpsA (D805_0276).
1-Acyl-sn-glycerol 3-phosphate => Phosphatidate. Phosphatidate + CoA <=> 1-Acyl-sn-glycerol 3-phosphate + Acyl-CoA (R02241, EC 2.3.1.51). Catalysed by 1-acyl-sn-glycerol-3-phosphate acyltransferase: D805_0733.
sn-Glycerol 3-phosphate <=> Glycerone phosphate. sn-Glycerol 3-phosphate + NADP+ <=> Glycerone phosphate + NADPH + H+ (R00844, EC 1.1.1.94). Catalysed by glycerol-3-phosphate dehydrogenase (NAD(P)+): gpsA.
CDP-diacylglycerol => Phosphatidylglycerophosphate. CDP-diacylglycerol + sn-Glycerol 3-phosphate <=> CMP + Phosphatidylglycerophosphate (R01801, EC 2.7.8.5). Catalysed by CDP-diacylglycerol---glycerol-3-phosphate 3-phosphatidyltransferase: D805_0721, D805_1059.
CDP-diacylglycerol + Phosphatidylglycerol => Cardiolipin. Phosphatidylglycerol + CDP-diacylglycerol <=> Cardiolipin + CMP (R02030, EC 2.7.8.41). Catalysed by cardiolipin synthase (CMP-forming): D805_1027.

[Other genes on the map]
D805_0029: Lysophospholipase L2 [K01048; EC 3.1.1.5]

This pathway is Glycerophospholipid metabolism - Bifidobacterium thermophilum.
KEGG pathway btp00564
Class: Metabolism > Lipid metabolism
